One subsystem of AGORA2 Actinomyces odontolyticus F0309, a genome-scale metabolic model of Actinomyces odontolyticus F0309, version 2.01: 148 reactions and 107 genes.

reaction | equation | compartment | EC | gene rule | PMID
Demand for ATP, Cytosolic | ATP + Water => ADP + proton + hydrogenphosphate | cytosol | - | - | -
DNA replication | => DNA replication | cytosol | - | HMPREF0970_RS10125 and (HMPREF0970_RS10135 or WP_003797196.1) and unknown genes and HMPREF0970_RS06075 and unknown gene and HMPREF0970_RS00535 and (HMPREF0970_RS06095 or WP_004565403.1) and HMPREF0970_RS06070 and HMPREF0970_RS03100 and HMPREF0970_RS08785 and HMPREF0970_RS08160 and HMPREF0970_RS08790 and unknown gene and HMPREF0970_RS08120 and unknown gene and HMPREF0970_RS08940 and HMPREF0970_RS00035 and (WP_004565404.1 or HMPREF0970_RS06100) and (HMPREF0970_RS01230 or WP_003791364.1 or HMPREF0970_RS06270) and unknown gene and (HMPREF0970_RS02625 or WP_003794854.1) and (HMPREF0970_RS09155 or HMPREF0970_RS07735) | -
Protein biosynthesis | => Protein biosynthesis | cytosol | - | HMPREF0970_RS04025 and HMPREF0970_RS04745 and HMPREF0970_RS07810 and HMPREF0970_RS04755 and HMPREF0970_RS07890 and HMPREF0970_RS08510 and HMPREF0970_RS00295 and HMPREF0970_RS04615 and HMPREF0970_RS04710 and HMPREF0970_RS00020 and HMPREF0970_RS04675 and HMPREF0970_RS04720 and (HMPREF0970_RS08935 or WP_039929789.1) and HMPREF0970_RS04670 and HMPREF0970_RS07040 and HMPREF0970_RS04705 and HMPREF0970_RS07440 and unknown gene and HMPREF0970_RS00470 and HMPREF0970_RS08320 and HMPREF0970_RS04725 and HMPREF0970_RS04730 and HMPREF0970_RS02810 and HMPREF0970_RS07765 and HMPREF0970_RS04715 and HMPREF0970_RS08565 and HMPREF0970_RS04660 and HMPREF0970_RS08485 and HMPREF0970_RS08560 and HMPREF0970_RS00265 and HMPREF0970_RS04625 and HMPREF0970_RS00025 and HMPREF0970_RS04750 and HMPREF0970_RS03810 and HMPREF0970_RS06265 and HMPREF0970_RS04770 and unknown gene and HMPREF0970_RS04655 and HMPREF0970_RS04620 and HMPREF0970_RS04970 and HMPREF0970_RS03040 and HMPREF0970_RS06065 and HMPREF0970_RS02285 and HMPREF0970_RS04055 and unknown gene and HMPREF0970_RS08025 and HMPREF0970_RS04700 and unknown gene and HMPREF0970_RS04740 and HMPREF0970_RS04695 and HMPREF0970_RS04680 and HMPREF0970_RS06260 and HMPREF0970_RS04590 and HMPREF0970_RS04020 and HMPREF0970_RS03410 and HMPREF0970_RS03790 and HMPREF0970_RS04685 and HMPREF0970_RS03485 and HMPREF0970_RS04775 and HMPREF0970_RS00300 and HMPREF0970_RS04665 and HMPREF0970_RS04735 and HMPREF0970_RS07895 and HMPREF0970_RS09985 and unknown gene and HMPREF0970_RS03285 and HMPREF0970_RS03515 and HMPREF0970_RS05665 and HMPREF0970_RS04690 and HMPREF0970_RS07770 and HMPREF0970_RS03115 and HMPREF0970_RS04605 and HMPREF0970_RS00015 and HMPREF0970_RS04585 and HMPREF0970_RS06275 and HMPREF0970_RS03850 and unknown gene | -
RNA transcription | => RNA transcription | cytosol | - | HMPREF0970_RS04790 and HMPREF0970_RS04610 and HMPREF0970_RS03765 and unknown gene and HMPREF0970_RS03805 and unknown gene and (HMPREF0970_RS06060 or WP_034511940.1) and (HMPREF0970_RS07845 or WP_003796282.1) and HMPREF0970_RS04795 and HMPREF0970_RS06245 and unknown gene and HMPREF0970_RS07410 and unknown gene | -
Boundary reactions, cytosol, leaves the system: 4-Hydroxy-benzyl alcohol; 5-deoxyribose; 5-Methylthio-D-ribose; Hydroquinone; Sodium; teichuronic acid (GlcA + GalNac, 45 repeating unit).
Boundary reactions, cytosol, both ways: 4,5-dihydroxy-2,3-pentanedione; Produced biomass; Peptidoglycan polymer (n-1 subunits).
Boundary reactions, extracellular space, both ways: 4-Aminobenzoate; 4-Amino-5-hydroxymethyl-2-methylpyrimidine; 7-Aminoclonazepam; Acetate; N-acetyl-D-glucosamine; Adenine; Adenosylcobalamin; D-alanine; L-alanine; L-alanyl-L-aspartate; L-alanyl-L-glutamine; L-alanyl-L-glutamate; L-alanylglycine; L-alanyl-L-histidine; L-alanyl-L-leucine; L-alanyl-L-threonine; Allantoin; 7-Amino Nitrozepam; L-arabinose; Arbutin; L-arginine; L-asparagine; L-aspartate; Biotin; calcium(2+); Cob(I)alamin; Cob(II)alamin; Cadmium; L-cysteinylglycine; Chloramphenicol; Citrate; Chloride; Carbon dioxide; Co2+; cytosine; Cu2+; L-cysteine; Clonazepam; Dextrin; Gemcitabine; 2,2-Difluorodeoxyuridine; 2-deoxy-D-ribose; Fe3+; Folate; Formate; D-Fructose; Fumarate; D-Galactose; galactitol; D-Glucosamine; glycolaldehyde; D-glucose; L-glutamine; L-glutamate; Glycine; Glycyl-L-asparagine; Glycyl-L-aspartate; glycine betaine; Glycerol; Glycerol 3-phosphate; Gly-Cys; Glycyl-L-glutamine; Glycyl-L-glutamate; Glycylleucine; Glycyl-L-methionine; Glycylphenylalanine; Glycylproline; Glycyl-L-tyrosine; Guanine; proton; Water; Hg2+; L-histidine; Hypoxanthine; L-isoleucine; myo-inositol; potassium; D-lactate; L-lactate; Lactulose; L-leucine; L-lysine; Maltose; Maltohexaose; maltotriose; D-Mannose; mannotriose (beta-1,4); D-Methionine; L-methionine; L-methionyl-L-alanine; L-methionine-R-sulfoxide; L-Methionine Sulfoxide; magnesium; Mn2+; D-Mannitol; Menaquinone 8; Sodium; Nicotinate; Nicotinamide; Nitrosochloramphenicol; Ammonium; NMN; Nitrite; Nitrate; Nitrazepam, Benzalin, Neozepam; O2; Lead; Protoheme; hydrogenphosphate; (R)-Pantothenate; Diphosphate; L-proline; Pyridoxamine; Pyridoxine; D-ribose; Riboflavin; Salicin; D-glucitol; D-serine; L-serine; sulfate; Spermidine; Stachyose; Succinate; Sucrose; Thiamin; L-threonine; Trehalose; uracil; Urea; L-valine; Xanthine; aldehydo-D-xylose; Oat spelt xylan; Zinc.

Genes: HMPREF0970_RS10125, HMPREF0970_RS10135, WP_003797196.1, HMPREF0970_RS06075, HMPREF0970_RS00535, HMPREF0970_RS06095, WP_004565403.1, HMPREF0970_RS06070, HMPREF0970_RS03100, HMPREF0970_RS08785, HMPREF0970_RS08160, HMPREF0970_RS08790, HMPREF0970_RS08120, HMPREF0970_RS08940, HMPREF0970_RS00035, WP_004565404.1, HMPREF0970_RS06100, HMPREF0970_RS01230, WP_003791364.1, HMPREF0970_RS06270, HMPREF0970_RS02625, WP_003794854.1, HMPREF0970_RS09155, HMPREF0970_RS07735, HMPREF0970_RS04025, HMPREF0970_RS04745, HMPREF0970_RS07810, HMPREF0970_RS04755, HMPREF0970_RS07890, HMPREF0970_RS08510, HMPREF0970_RS00295, HMPREF0970_RS04615, HMPREF0970_RS04710, HMPREF0970_RS00020, HMPREF0970_RS04675, HMPREF0970_RS04720, HMPREF0970_RS08935, WP_039929789.1, HMPREF0970_RS04670, HMPREF0970_RS07040, HMPREF0970_RS04705, HMPREF0970_RS07440, HMPREF0970_RS00470, HMPREF0970_RS08320, HMPREF0970_RS04725, HMPREF0970_RS04730, HMPREF0970_RS02810, HMPREF0970_RS07765, HMPREF0970_RS04715, HMPREF0970_RS08565, HMPREF0970_RS04660, HMPREF0970_RS08485, HMPREF0970_RS08560, HMPREF0970_RS00265, HMPREF0970_RS04625, HMPREF0970_RS00025, HMPREF0970_RS04750, HMPREF0970_RS03810, HMPREF0970_RS06265, HMPREF0970_RS04770, HMPREF0970_RS04655, HMPREF0970_RS04620, HMPREF0970_RS04970, HMPREF0970_RS03040, HMPREF0970_RS06065, HMPREF0970_RS02285, HMPREF0970_RS04055, HMPREF0970_RS08025, HMPREF0970_RS04700, HMPREF0970_RS04740, HMPREF0970_RS04695, HMPREF0970_RS04680, HMPREF0970_RS06260, HMPREF0970_RS04590, HMPREF0970_RS04020, HMPREF0970_RS03410, HMPREF0970_RS03790, HMPREF0970_RS04685, HMPREF0970_RS03485, HMPREF0970_RS04775, HMPREF0970_RS00300, HMPREF0970_RS04665, HMPREF0970_RS04735, HMPREF0970_RS07895, HMPREF0970_RS09985, HMPREF0970_RS03285, HMPREF0970_RS03515, HMPREF0970_RS05665, HMPREF0970_RS04690, HMPREF0970_RS07770, HMPREF0970_RS03115, HMPREF0970_RS04605, HMPREF0970_RS00015, HMPREF0970_RS04585, HMPREF0970_RS06275, HMPREF0970_RS03850, HMPREF0970_RS04790, HMPREF0970_RS04610, HMPREF0970_RS03765, HMPREF0970_RS03805, HMPREF0970_RS06060, WP_034511940.1, HMPREF0970_RS07845, WP_003796282.1, HMPREF0970_RS04795, HMPREF0970_RS06245, HMPREF0970_RS07410

Subsystem: Exchange/demand reaction